Organism: Solanum tuberosum
Source: MapMan bin assignment (Mercator4 v7, UniTato)

Genes assigned to this bin (13):
Soltu.DM.01G008290, Soltu.DM.02G006890, Soltu.DM.03G004400, Soltu.DM.04G008400, Soltu.DM.04G029780, Soltu.DM.04G030120, Soltu.DM.04G030690, Soltu.DM.05G000660, Soltu.DM.07G020680, Soltu.DM.11G003170, Soltu.DM.11G003450, Soltu.DM.12G006890, Soltu.DM.12G028450

MapMan bin: Multi-process regulation > 14-3-3 regulatory system > 14-3-3 phosphoprotein-binding protein *(GRF)
Identifier: 27.4.1
Parent bin: Multi-process regulation > 14-3-3 regulatory system
